Styrene degradation - Rhodospirillum rubrum ATCC 11170
KEGG pathway rru00643
Organism: Rhodospirillum rubrum ATCC 11170 (Prokaryotes > Bacteria > Alphaproteobacteria > Rhodospirillum)
The steps and any description are KEGG's general ones. This genome's genes are matched to them by orthology.
Class: Metabolism > Xenobiotics biodegradation and metabolism

[Reactions]
Acrylamide => Acrylic acid. Acrylic acid + Ammonia <=> Acrylamide + H2O (R05551, EC 3.5.1.4). Catalysed by amidase: Rru_A0983.
2-Phenylacetamide => Phenylacetic acid. 2-Phenylacetamide + H2O <=> Phenylacetic acid + Ammonia (R02540, EC 3.5.1.4). Catalysed by amidase: Rru_A0983.
